Organism: Thermomonas fusca. Proteins placed by automatic annotation (unreviewed entries).

Sub-pathway: D-alanine from L-alanine
Step 1 of 1: alanine racemase (EC 5.1.1.1). Genes: alr (E5S66_09965, A0A5R9PCJ4)
  L-alanine = D-alanine [RHEA:20249]

Pathway: D-alanine biosynthesis (amino-acid biosynthesis) in Thermomonas fusca.
